L-leucine biosynthesis in Bremerella volcania

Class: Amino-acid biosynthesis. Proteins placed by automatic annotation (unreviewed entries).

Sub-pathway: L-leucine from 3-methyl-2-oxobutanoate
Step 1 of 4: 2-isopropylmalate synthase (EC 2.3.3.13). Genes: leuA_1 (Pan97_12260, A0A518C4S7)
  3-methyl-2-oxobutanoate + acetyl-CoA + H2O = (2S)-2-isopropylmalate + CoA + H(+) [RHEA:21524]
Step 2 of 4: 3-isopropylmalate dehydratase (EC 4.2.1.33). Genes: leuD1 (Pan97_20560, A0A518C735), leuC (Pan97_20550, A0A518C755)
  (2R,3S)-3-isopropylmalate = (2S)-2-isopropylmalate [RHEA:32287]
Step 4 of 4: branched-chain-amino-acid transaminase (EC 2.6.1.42). Genes: ilvE (Pan97_47610, A0A518CEN7)
  L-valine + 2-oxoglutarate = 3-methyl-2-oxobutanoate + L-glutamate [RHEA:24813]
  L-leucine + 2-oxoglutarate = 4-methyl-2-oxopentanoate + L-glutamate [RHEA:18321]
  L-isoleucine + 2-oxoglutarate = (S)-3-methyl-2-oxopentanoate + L-glutamate [RHEA:24801]
